# Araha.15831s0003 targets

Organism: Arabidopsis halleri
Source: PlantRegMap
Method: promoter motif matches that lie in conserved elements or pass the FunTFBS conservation filter

Targets with a functional binding site (FunTFBS) (64):
Araha.3093s0010, Araha.7747s0007, Araha.4300s0005, Araha.7369s0012, Araha.6761s0010, Araha.12776s0001, Araha.37234s0006, Araha.1835s0005, Araha.6365s0013, Araha.28134s0004, Araha.22283s0002, Araha.11782s0004, Araha.7837s0023, Araha.13672s0010, Araha.2773s0003, Araha.8952s0005, Araha.12291s0003, Araha.15651s0005, Araha.11242s0003, Araha.5348s0016, Araha.2965s0005, Araha.2525s0004, Araha.2363s0005, Araha.14319s0008, Araha.10766s0007,
Araha.12053s0002, Araha.3398s0004, Araha.2031s0003, Araha.4024s0016, Araha.23250s0002, Araha.1578s0023, Araha.2822s0002, Araha.0024s0006, Araha.21360s0005, Araha.3398s0003, Araha.10766s0006, Araha.4747s0010, Araha.5988s0001, Araha.1138s0030, Araha.11201s0007, Araha.14813s0016, Araha.15627s0010, Araha.31166s0002, Araha.16649s0004, Araha.10082s0004, Araha.52512s0002, Araha.6365s0014, Araha.8755s0010, Araha.19845s0017, Araha.1835s0003,
Araha.24621s0002, Araha.16649s0005, Araha.3696s0016, Araha.0503s0007, Araha.0602s0018, Araha.5000s0001, Araha.7369s0011, Araha.11782s0003, Araha.20765s0005, Araha.1578s0024, Araha.5292s0002, Araha.21176s0002, Araha.6174s0017, Araha.8755s0009

Targets with a motif in a conserved element (552):
Araha.12605s0005, Araha.1956s0005, Araha.18456s0003, Araha.1578s0034, Araha.3105s0031, Araha.2699s0003, Araha.22999s0006, Araha.2597s0015, Araha.20713s0001, Araha.13924s0004, Araha.11129s0005, Araha.8578s0004, Araha.20468s0011, Araha.2471s0011, Araha.10294s0007, Araha.27467s0003, Araha.17647s0001, Araha.1615s0009, Araha.11828s0012, Araha.11285s0001, Araha.3205s0021, Araha.0846s0001, Araha.9216s0001, Araha.1159s0002, Araha.19476s0002,
Araha.2452s0003, Araha.4802s0002, Araha.30213s0006, Araha.18064s0001, Araha.12632s0020, Araha.31314s0002, Araha.18444s0005, Araha.13532s0002, Araha.14754s0004, Araha.17667s0003, Araha.22999s0002, Araha.0358s0005, Araha.5376s0002, Araha.3212s0009, Araha.1612s0020, Araha.12240s0002, Araha.5636s0006, Araha.0408s0004, Araha.9852s0004, Araha.37601s0002, Araha.10862s0007, Araha.14574s0002, Araha.10781s0001, Araha.4260s0005, Araha.0783s0009,
Araha.5551s0002, Araha.1138s0023, Araha.4486s0005, Araha.0568s0003, Araha.9515s0002, Araha.2321s0001, Araha.6052s0008, Araha.17616s0002, Araha.11408s0001, Araha.35247s0001, Araha.35193s0002, Araha.5509s0003, Araha.4433s0006, Araha.15627s0025, Araha.0625s0007, Araha.15719s0002, Araha.11551s0008, Araha.19744s0002, Araha.0276s0003, Araha.49879s0002, Araha.32546s0005, Araha.10518s0007, Araha.5551s0003, Araha.14819s0004, Araha.3205s0020,
Araha.12732s0022, Araha.14656s0006, Araha.17613s0009, Araha.10968s0006, Araha.1503s0009, Araha.3931s0008, Araha.14411s0002, Araha.20468s0010, Araha.15627s0024, Araha.0363s0009, Araha.15352s0006, Araha.1084s0043, Araha.10656s0005, Araha.6040s0003, Araha.9182s0007, Araha.8269s0006, Araha.22650s0005, Araha.0299s0003, Araha.3515s0002, Araha.5318s0005, Araha.17452s0003, Araha.1474s0003, Araha.28810s0001, Araha.3845s0009, Araha.2637s0021,
Araha.12643s0002, Araha.2792s0004, Araha.8926s0002, Araha.6751s0001, Araha.1373s0013, Araha.16452s0001, Araha.7406s0026, Araha.19286s0001, Araha.0632s0025, Araha.9852s0003, Araha.10230s0004, Araha.3845s0010, Araha.4024s0010, Araha.4860s0007, Araha.5052s0006, Araha.38650s0002, Araha.7406s0010, Araha.2210s0004, Araha.17454s0007, Araha.1448s0017, Araha.2771s0006, Araha.15719s0013, Araha.11909s0001, Araha.5144s0002, Araha.4425s0023,
Araha.4235s0013, Araha.4365s0006, Araha.1435s0007, Araha.4673s0004, Araha.33991s0002, Araha.23208s0011, Araha.9576s0001, Araha.4066s0005, Araha.4157s0001, Araha.4056s0017, Araha.5382s0003, Araha.5787s0003, Araha.1864s0001, Araha.27301s0001, Araha.13116s0007, Araha.0298s0005, Araha.2296s0023, Araha.22229s0001, Araha.30213s0005, Araha.1503s0004, Araha.7513s0017, Araha.1212s0004, Araha.10590s0007, Araha.6019s0001, Araha.12857s0004,
Araha.8824s0001, Araha.4425s0020, Araha.1647s0001, Araha.6095s0002, Araha.3199s0023, Araha.13412s0006, Araha.11126s0011, Araha.7223s0006, Araha.10348s0003, Araha.12133s0005, Araha.12793s0001, Araha.1062s0009, Araha.15429s0007, Araha.34912s0002, Araha.5008s0004, Araha.5271s0004, Araha.4571s0003, Araha.4235s0014, Araha.8482s0002, Araha.0550s0001, Araha.4309s0017, Araha.17006s0013, Araha.37601s0003, Araha.13428s0005, Araha.13692s0022,
Araha.26713s0003, Araha.8372s0002, Araha.2490s0011, Araha.5099s0005, Araha.14182s0005, Araha.21679s0002, Araha.1786s0003, Araha.22999s0005, Araha.7846s0007, Araha.34789s0002, Araha.25491s0006, Araha.3353s0002, Araha.1421s0002, Araha.21176s0006, Araha.0550s0054, Araha.4229s0007, Araha.4706s0022, Araha.10976s0005, Araha.2769s0001, Araha.0971s0013, Araha.1272s0002, Araha.0971s0007, Araha.12520s0006, Araha.15705s0007, Araha.31158s0003,
Araha.27544s0003, Araha.12057s0003, Araha.12661s0003, Araha.1138s0024, Araha.0838s0009, Araha.1949s0009, Araha.12397s0003, Araha.9836s0002, Araha.8266s0003, Araha.3556s0007, Araha.13696s0010, Araha.33615s0005, Araha.1644s0004, Araha.3974s0012, Araha.2719s0001, Araha.1615s0018, Araha.1786s0011, Araha.18723s0004, Araha.4765s0008, Araha.18229s0003, Araha.17897s0002, Araha.2878s0004, Araha.28272s0006, Araha.7037s0003, Araha.12210s0013,
Araha.2719s0005, Araha.1845s0002, Araha.42598s0001, Araha.1212s0008, Araha.17825s0001, Araha.42531s0005, Araha.13135s0003, Araha.0971s0006, Araha.10772s0003, Araha.19449s0012, Araha.27996s0007, Araha.38628s0002, Araha.9394s0005, Araha.9776s0004, Araha.0049s0003, Araha.11325s0001, Araha.23752s0006, Araha.28036s0002, Araha.2214s0013, Araha.7517s0002, Araha.3916s0007, Araha.48675s0010, Araha.5658s0002, Araha.4260s0003, Araha.15174s0004,
Araha.9515s0001, Araha.3358s0009, Araha.10230s0005, Araha.4706s0023, Araha.1138s0011, Araha.46415s0001, Araha.17303s0001, Araha.4238s0004, Araha.35929s0002, Araha.10286s0002, Araha.11900s0009, Araha.10539s0003, Araha.14319s0005, Araha.55154s0002, Araha.1615s0017, Araha.11492s0016, Araha.11355s0009, Araha.11551s0001, Araha.16400s0009, Araha.9442s0005, Araha.14143s0004, Araha.7363s0002, Araha.15521s0020, Araha.4092s0025, Araha.6929s0003,
Araha.37601s0001, Araha.20713s0002, Araha.1084s0047, Araha.1578s0033, Araha.13692s0001, Araha.14169s0012, Araha.1084s0045, Araha.12445s0009, Araha.14899s0001, Araha.0482s0002, Araha.7037s0002, Araha.40357s0004, Araha.0398s0001, Araha.8600s0010, Araha.14704s0001, Araha.27482s0001, Araha.38479s0002, Araha.4197s0002, Araha.13406s0006, Araha.40049s0003, Araha.17178s0006, Araha.3868s0003, Araha.27592s0003, Araha.5856s0018, Araha.0386s0004,
Araha.10772s0010, Araha.5150s0008, Araha.32915s0001, Araha.0838s0008, Araha.3931s0007, Araha.49879s0003, Araha.25567s0001, Araha.5101s0003, Araha.16112s0001, Araha.21372s0001, Araha.4880s0001, Araha.2773s0023, Araha.38372s0001, Araha.6120s0004, Araha.28413s0001, Araha.21191s0003, Araha.27834s0002, Araha.19997s0002, Araha.3455s0005, Araha.28134s0003, Araha.22999s0003, Araha.13526s0005, Araha.0568s0007, Araha.35607s0006, Araha.10564s0006,
Araha.4931s0004, Araha.12090s0003, Araha.9424s0003, Araha.10203s0009, Araha.38372s0002, Araha.5765s0002, Araha.23208s0012, Araha.9836s0003, Araha.16573s0002, Araha.0443s0003, Araha.8335s0002, Araha.9128s0001, Araha.5052s0007, Araha.15447s0003, Araha.12053s0015, Araha.12450s0007, Araha.0948s0002, Araha.3842s0008, Araha.26207s0002, Araha.13143s0003, Araha.1918s0010, Araha.4673s0005, Araha.15314s0002, Araha.4066s0006, Araha.2556s0002,
Araha.12666s0016, Araha.6262s0005, Araha.3451s0021, Araha.7020s0002, Araha.3284s0004, Araha.1615s0010, Araha.0632s0024, Araha.19901s0001, Araha.1905s0002, Araha.1918s0009, Araha.28394s0001, Araha.2561s0014, Araha.6774s0002, Araha.0846s0002, Araha.12255s0014, Araha.0765s0009, Araha.6094s0004, Araha.6740s0008, Araha.0525s0011, Araha.1578s0017, Araha.0293s0004, Araha.18890s0008, Araha.8237s0002, Araha.11100s0002, Araha.4300s0012,
Araha.5203s0005, Araha.6834s0003, Araha.12648s0008, Araha.2056s0006, Araha.2615s0004, Araha.1610s0002, Araha.19449s0007, Araha.26942s0003, Araha.0765s0001, Araha.0306s0008, Araha.31379s0003, Araha.1929s0003, Araha.28833s0002, Araha.0499s0002, Araha.13512s0004, Araha.1138s0014, Araha.8674s0013, Araha.15719s0003, Araha.3761s0002, Araha.6196s0008, Araha.0887s0003, Araha.1138s0012, Araha.1590s0001, Araha.11900s0007, Araha.7513s0009,
Araha.6742s0004, Araha.0620s0001, Araha.9513s0003, Araha.6808s0001, Araha.12666s0017, Araha.4056s0011, Araha.3093s0028, Araha.11097s0012, Araha.25299s0004, Araha.7612s0018, Araha.17470s0003, Araha.8824s0002, Araha.10371s0007, Araha.12648s0002, Araha.32949s0003, Araha.15162s0004, Araha.2676s0001, Araha.9852s0009, Araha.0501s0003, Araha.10536s0002, Araha.3845s0006, Araha.3451s0016, Araha.13904s0003, Araha.12632s0018, Araha.6556s0008,
Araha.12073s0007, Araha.16220s0003, Araha.4027s0010, Araha.26165s0002, Araha.3113s0003, Araha.6678s0008, Araha.16400s0010, Araha.7802s0014, Araha.2249s0008, Araha.44914s0002, Araha.3284s0017, Araha.4056s0012, Araha.4834s0002, Araha.6262s0007, Araha.2152s0008, Araha.13924s0013, Araha.13512s0003, Araha.3702s0003, Araha.0049s0004, Araha.31279s0001, Araha.6729s0005, Araha.4229s0008, Araha.1503s0002, Araha.2816s0002, Araha.8636s0002,
Araha.8579s0001, Araha.23368s0032, Araha.7500s0001, Araha.7999s0001, Araha.0310s0008, Araha.39620s0005, Araha.4706s0035, Araha.25255s0002, Araha.14231s0004, Araha.10973s0011, Araha.7720s0002, Araha.24682s0003, Araha.2597s0010, Araha.2722s0011, Araha.12210s0014, Araha.38521s0005, Araha.2287s0006, Araha.30893s0003, Araha.57891s0003, Araha.12648s0007, Araha.3287s0020, Araha.4629s0014, Araha.7612s0016, Araha.9455s0002, Araha.18894s0009,
Araha.7551s0008, Araha.12795s0005, Araha.12133s0004, Araha.2423s0007, Araha.10683s0001, Araha.11325s0004, Araha.4197s0008, Araha.3134s0002, Araha.3034s0013, Araha.3451s0020, Araha.3362s0043, Araha.1906s0011, Araha.18501s0003, Araha.5777s0005, Araha.5942s0006, Araha.11737s0019, Araha.16261s0009, Araha.1138s0009, Araha.7846s0001, Araha.12093s0001, Araha.12073s0006, Araha.9614s0013, Araha.1006s0004, Araha.35673s0004, Araha.17461s0005,
Araha.36677s0001, Araha.4820s0018, Araha.0550s0004, Araha.5008s0002, Araha.14182s0003, Araha.19350s0010, Araha.0310s0007, Araha.38519s0001, Araha.25676s0018, Araha.9776s0005, Araha.9515s0003, Araha.37389s0004, Araha.4425s0034, Araha.4203s0004, Araha.4425s0029, Araha.5052s0008, Araha.53259s0002, Araha.1474s0004, Araha.13521s0005, Araha.4736s0007, Araha.20765s0006, Araha.4353s0021, Araha.5259s0009, Araha.20405s0001, Araha.9950s0006,
Araha.48665s0004, Araha.6678s0007, Araha.7145s0001, Araha.6366s0001, Araha.19885s0002, Araha.10440s0002, Araha.7904s0014, Araha.0947s0001, Araha.25089s0009, Araha.3287s0008, Araha.2295s0007, Araha.1084s0048, Araha.34834s0004, Araha.3287s0010, Araha.30680s0001, Araha.30828s0002, Araha.0297s0011, Araha.13924s0005, Araha.12684s0002, Araha.10709s0004, Araha.15627s0026, Araha.3403s0033, Araha.24635s0006, Araha.48675s0015, Araha.13696s0009,
Araha.1407s0039, Araha.5904s0001
